(R)-pantothenate biosynthesis in Amycolatopsis xylanica

Class: Cofactor biosynthesis. Proteins placed by automatic annotation (unreviewed entries).

Sub-pathway: (R)-pantoate from 3-methyl-2-oxobutanoate
Step 1 of 2: 3-methyl-2-oxobutanoate hydroxymethyltransferase (EC 2.1.2.11). Genes: panB (SAMN05421504_11418, A0A1H3SHV9)
  (6R)-5,10-methylene-5,6,7,8-tetrahydrofolate + 3-methyl-2-oxobutanoate + H2O = 2-dehydropantoate + (6S)-5,6,7,8-tetrahydrofolate [RHEA:11824]
Step 2 of 2: 2-dehydropantoate 2-reductase (EC 1.1.1.169). Genes: SAMN05421504_105238 (A0A1H3J3P2)
  (R)-pantoate + NADP(+) = 2-dehydropantoate + NADPH + H(+) [RHEA:16233]

Sub-pathway: beta-alanine from L-aspartate
Step 1 of 1: aspartate 1-decarboxylase (EC 4.1.1.11). Genes: panD (SAMN05421504_102355, A0A1H2Z2C3)
  L-aspartate + H(+) = beta-alanine + CO2 [RHEA:19497]

Sub-pathway: (R)-pantothenate from (R)-pantoate and beta-alanine
Step 1 of 1: pantoate--beta-alanine ligase (AMP-forming) (EC 6.3.2.1). Genes: panC (SAMN05421504_102356, A0A1H2Z2T2)
  (R)-pantoate + beta-alanine + ATP = (R)-pantothenate + AMP + diphosphate + H(+) [RHEA:10912]
